Pathway: Cobalamin transport and metabolism - Simplicispira suum
KEGG pathway simp04980
Organism: Simplicispira suum (Prokaryotes > Bacteria > Betaproteobacteria > Simplicispira)
Derived from the reference map by orthology, which does not show that the pathway is active here.
Class: Organismal Systems > Digestive system

[Interactions and regulation (reference wiring, genes placed by orthology)]
- C6571_07005 [MMAB] activates Cob(II)alamin by binding.
- Cobamide coenzyme activates C6571_16590 [MUT].
- Cobamide coenzyme binds C6571_16595 [MMAA].
- C6571_16595 [MMAA] binds C6571_16590 [MUT].

[Genes]
- C6571_07005: ATP:cob(I)alamin adenosyltransferase [K00798; EC 2.5.1.17]
- C6571_16595: methylmalonyl Co-A mutase-associated GTPase MeaB [K07588; EC 3.6.5.-]
- C6571_16590: methylmalonyl-CoA mutase [K01847; EC 5.4.99.2]
- metH (C6571_06505): methionine synthase [K00548; EC 2.1.1.13]
